A KEGG organism pathway
Organism: Allobaculum sp. Allo2 (Prokaryotes > Bacteria > other Bacillota > Allobaculum)
Derived from the reference map by orthology, which does not show that the pathway is active here.
Only part of this genome's gene assignments is listed here.

[Reaction sequence 1 (genes listed for only part of it)]
Step 1: Tetrahydrofolate <=> 5,10-Methylenetetrahydrofolate. Reaction R00945.
Step 2: 5,10-Methylenetetrahydrofolate <=> 5,10-Methenyltetrahydrofolate. 5,10-Methylenetetrahydrofolate + NADP+ <=> 5,10-Methenyltetrahydrofolate + NADPH (R01220, EC 1.5.1.5). Catalysed by methylenetetrahydrofolate dehydrogenase (NADP+) / methenyltetrahydrofolate cyclohydrolase: folD (KWG61_14930).
Step 3: 5,10-Methenyltetrahydrofolate <=> 10-Formyltetrahydrofolate. 5,10-Methenyltetrahydrofolate + H2O <=> 10-Formyltetrahydrofolate + H+ (R01655, EC 3.5.4.9). Catalysed by methylenetetrahydrofolate dehydrogenase (NADP+) / methenyltetrahydrofolate cyclohydrolase: folD.
Step 4: 10-Formyltetrahydrofolate <=> Tetrahydrofolate. Tetrahydrofolate + Formate + ATP <=> ADP + Orthophosphate + 10-Formyltetrahydrofolate (R00943, EC 6.3.4.3). Catalysed by formate--tetrahydrofolate ligase: KWG61_11555.

[Further reactions]
* 5,10-Methenyltetrahydrofolate => Tetrahydrofolate. 5'-Phosphoribosylglycinamide + 5,10-Methenyltetrahydrofolate + H2O <=> 5'-Phosphoribosyl-N-formylglycinamide + Tetrahydrofolate (R04326, EC 2.1.2.2). Catalysed by phosphoribosylglycinamide formyltransferase 1: purN (KWG61_11570).
* 10-Formyltetrahydrofolate <=> Tetrahydrofolate. 10-Formyltetrahydrofolate + 5'-Phosphoribosylglycinamide <=> Tetrahydrofolate + 5'-Phosphoribosyl-N-formylglycinamide (R04325, EC 2.1.2.2). Catalysed by phosphoribosylglycinamide formyltransferase 1: purN.
* 10-Formyltetrahydrofolate <=> Tetrahydrofolate. 10-Formyltetrahydrofolate + 1-(5'-Phosphoribosyl)-5-amino-4-imidazolecarboxamide <=> Tetrahydrofolate + 1-(5'-Phosphoribosyl)-5-formamido-4-imidazolecarboxamide (R04560, EC 2.1.2.3). Catalysed by phosphoribosylaminoimidazolecarboxamide formyltransferase / IMP cyclohydrolase: purH (KWG61_11565).

This pathway is One carbon pool by folate - Allobaculum sp. Allo2.
KEGG pathway allo00670
Class: Metabolism > Metabolism of cofactors and vitamins
